Riboflavin biosynthesis in Aquirhabdus parva

Class: Cofactor biosynthesis. Proteins placed by automatic annotation (unreviewed entries).

Sub-pathway: 2-hydroxy-3-oxobutyl phosphate from D-ribulose 5-phosphate
Step 1 of 1: 3,4-dihydroxy-2-butanone-4-phosphate synthase (EC 4.1.99.12). Genes: ribB (HYN46_00515, A0A345PAW7)
  D-ribulose 5-phosphate = (2S)-2-hydroxy-3-oxobutyl phosphate + formate + H(+) [RHEA:18457]

Sub-pathway: 5-amino-6-(D-ribitylamino)uracil from GTP
Step 1 of 4: GTP cyclohydrolase II (EC 3.5.4.25). Genes: ribA (HYN46_12605, A0A345P8I6)
  GTP + 4 H2O = 2,5-diamino-6-hydroxy-4-(5-phosphoribosylamino)-pyrimidine + formate + 2 phosphate + 3 H(+) [RHEA:23704]
Step 2 of 4: diaminohydroxyphosphoribosylaminopyrimidine deaminase (EC 3.5.4.26); 5-amino-6-(5-phosphoribosylamino)uracil reductase (EC 1.1.1.193). Genes: ribD (HYN46_02370, A0A345PB12)
  2,5-diamino-6-hydroxy-4-(5-phosphoribosylamino)-pyrimidine + H2O + H(+) = 5-amino-6-(5-phospho-D-ribosylamino)uracil + NH4(+) [RHEA:21868]
  5-amino-6-(5-phospho-D-ribitylamino)uracil + NADP(+) = 5-amino-6-(5-phospho-D-ribosylamino)uracil + NADPH + H(+) [RHEA:17845]

Sub-pathway: riboflavin from 2-hydroxy-3-oxobutyl phosphate and 5-amino-6-(D-ribitylamino)uracil
Step 1 of 2: 6,7-dimethyl-8-ribityllumazine synthase (EC 2.5.1.78). Genes: ribH (HYN46_00510, A0A345P2K3)
  (2S)-2-hydroxy-3-oxobutyl phosphate + 5-amino-6-(D-ribitylamino)uracil = 6,7-dimethyl-8-(1-D-ribityl)lumazine + phosphate + 2 H2O + H(+) [RHEA:26152]
